ICAM1
Organism: Homo sapiens
Modification: phosphorylation
Evidence: text mining, prediction, high-throughput screens or automatic expansion of pathway diagrams; not curated as such by hand; the effect may be indirect
Protein name: Intercellular adhesion molecule 1

Proteins and sites reported downstream:
CDH5: Tyr658 [REACH; PMID 18783313, 34595377]; Tyr731 [REACH; PMID 18783313, 26556953, 34595377]
NOS3: Ser1177 [REACH; PMID 26568666]
PECAM1: Tyr713 [REACH; PMID 22806890]
PXN: Tyr118 [REACH, Sparser; PMID 28373581]